A KEGG organism pathway
Organism: Methylophilus sp. TWE2 (Prokaryotes > Bacteria > Betaproteobacteria > Methylophilus)
Derived from the reference map by orthology, which does not show that the pathway is active here.

Reactions
Geranylgeranyl diphosphate => Prephytoene diphosphate. 2 Geranylgeranyl diphosphate <=> Diphosphate + Prephytoene diphosphate (R02065, EC 2.5.1.32). Catalysed by 15-cis-phytoene synthase: ACJ67_06065.
Prephytoene diphosphate => 15-cis-Phytoene. Prephytoene diphosphate <=> Diphosphate + 15-cis-Phytoene (R04218, EC 2.5.1.32). Catalysed by 15-cis-phytoene synthase: ACJ67_06065.
Prephytoene diphosphate => 15-cis-Phytoene. Prephytoene diphosphate <=> all-trans-Phytoene + Diphosphate (R07270, EC 2.5.1.32). Catalysed by 15-cis-phytoene synthase: ACJ67_06065.

This pathway is Carotenoid biosynthesis - Methylophilus sp. TWE2.
KEGG pathway meu00906
Class: Metabolism > Metabolism of terpenoids and polyketides
